Organism: Geopseudomonas sagittaria. Proteins placed by automatic annotation (unreviewed entries).

Member: 3-deoxy-8-phosphooctulonate synthase (EC 2.5.1.55). Genes: kdsA (SAMN05216229_10716, A0A1I5TYV3)
  D-arabinose 5-phosphate + phosphoenolpyruvate + H2O = 3-deoxy-alpha-D-manno-2-octulosonate-8-phosphate + phosphate [RHEA:14053]
Member: Kdo2-lipid IVA acyltransferase (EC 2.3.1.241). Genes: lpxL (SAMN05216229_11299, A0A1I5W4I2)
  an alpha-Kdo-(2->4)-alpha-Kdo-(2->6)-lipid IVA + a fatty acyl-[ACP] = an alpha-Kdo-(2->4)-alpha-Kdo-(2->6)-(acyl)-lipid IVA + holo-[ACP] [RHEA:69396]

Pathway: lipopolysaccharide biosynthesis (bacterial outer membrane biogenesis) in Geopseudomonas sagittaria.
